Organism: Chenopodium quinoa
Source: MapMan bin assignment (PLAZA 5.0)

Genes assigned to this bin (2):
- LOC110713976 (golgin candidate 4-like)
- LOC110731594 (golgin candidate 4-like)

MapMan bin: Vesicle trafficking > post-Golgi trafficking > vesicle tethering > Golgin-mediated tethering > golgin (GC3/GC4)
Identifier: 22.3.4.10.5
Parent bin: Vesicle trafficking > post-Golgi trafficking > vesicle tethering > Golgin-mediated tethering
